Organism: Martelella radicis. Proteins placed by automatic annotation (unreviewed entries).

Member: L-rhamnose mutarotase (EC 5.1.3.32). Genes: rhaM (GGR30_001883, A0A7W6P969)
  alpha-L-rhamnose = beta-L-rhamnose [RHEA:25584]

Pathway: L-rhamnose metabolism (carbohydrate metabolism) in Martelella radicis.
